Organism: Cardamine hirsuta
Source: MapMan bin assignment (PLAZA 5.0)

Genes assigned to this bin (70):
CARHR107400, CARHR120130, CARHR136520, CARHR227320, CARHR077450, CARHR215030, CARHR021920, CARHR005510, CARHR106030, CARHR215040, CARHR221000, CARHR200940, CARHR191680, CARHR161480, CARHR031620, CARHR138380, CARHR229630, CARHR175630, CARHR096120, CARHR195720, CARHR119300, CARHR070210, CARHR077020, CARHR152090, CARHR160280,
CARHR018790, CARHR288480, CARHR077420, CARHR077430, CARHR069570, CARHR026450, CARHR050350, CARHR167750, CARHR058380, CARHR075100, CARHR068040, CARHR100090, CARHR114540, CARHR178620, CARHR252820, CARHR159830, CARHR070200, CARHR136200, CARHR084670, CARHR260440, CARHR294020, CARHR209090, CARHR058370, CARHR161550, CARHR193600,
CARHR169840, CARHR082140, CARHR085240, CARHR084770, CARHR228740, CARHR098870, CARHR019150, CARHR251740, CARHR146580, CARHR012610, CARHR246070, CARHR285070, CARHR252860, CARHR066680, CARHR136950, CARHR195730, CARHR034460, CARHR218190, CARHR166950, CARHR234050

MapMan bin: Multi-process regulation > calcium-dependent signalling > calcium sensor (CML)
Identifier: 27.7.2
Parent bin: Multi-process regulation > calcium-dependent signalling
